MapMan bin: Multi-process regulation > UPR (Unfolded Protein Response) signalling > IRE1-bZIP60 pathway > bifunctional protein kinase and ribonuclease (IRE1)
Species: Durio zibethinus
Database: MapMan bin assignment (PLAZA 5.0)
Identifier: 27.11.1.1
Parent bin: Multi-process regulation > UPR (Unfolded Protein Response) signalling > IRE1-bZIP60 pathway

Genes assigned to this bin (3):
- Duzib093G0243
- Duzib116G0792
- Duzib147G1495
